One subsystem of EMBL GEMs Endomicrobium proavitum Rsa215, a genome-scale metabolic model of Endomicrobium proavitum Rsa215: 5 reactions and 8 genes.
The model file names no subsystems; reactions are grouped by the subsystem or pathway that their identifiers have in BiGG, VMH, KEGG or MetaCyc, so a group may be only a fragment of its pathway.

1. Quinon:iron(III) oxidoreductase
   2 Fe3+ [extracellular space] + Ubiquinol [cytosol] -> 2 Fe2+ [extracellular space] + 2 H+ [extracellular space] + Ubiquinone [cytosol]

2. NADH dehydrogenase
   3 H+ [cytosol] + Nicotinamide adenine dinucleotide - reduced [cytosol] + Ubiquinone [cytosol] -> Nicotinamide adenine dinucleotide [cytosol] + 2 H+ [extracellular space] + Ubiquinol [cytosol]
   Genes: WP_052569502.1 or WP_052570651.1 or WP_052570655.1 or WP_052570656.1

3. Ferredoxin NADH linked hydrogenase
   3 H+ + Nicotinamide adenine dinucleotide - reduced + Ferredoxin (reduced form 4:2) -> 2 H2 + Nicotinamide adenine dinucleotide + Ferredoxin (oxidized form 4:2)  (cytosol)
   Genes: (WP_052570650.1 and WP_052570651.1 and WP_052570652.1) or (WP_052570651.1 and WP_052570655.1 and WP_052570656.1)

4. Ferredoxin NADPH linked hydrogenase
   2 H2 + Nicotinamide adenine dinucleotide phosphate + Ferredoxin (oxidized form 4:2) <-> 3 H+ + Nicotinamide adenine dinucleotide phosphate - reduced + Ferredoxin (reduced form 4:2)  (cytosol)
   Genes: WP_052570651.1 and WP_052570655.1 and WP_052570656.1

5. NAD:FAD oxidoreductase
   Flavin adenine dinucleotide reduced + 2 Nicotinamide adenine dinucleotide + Ferredoxin (reduced form 4:2) <-> Flavin adenine dinucleotide oxidized + 2 Nicotinamide adenine dinucleotide - reduced + Ferredoxin (oxidized form 4:2)  (cytosol)
   Genes: WP_052570043.1 and WP_052570045.1

Genes: WP_052570650.1, WP_052570651.1, WP_052570652.1, WP_052570655.1, WP_052570656.1, WP_052570043.1, WP_052570045.1, WP_052569502.1

Subsystem: Energy Metabolism